A KEGG organism pathway
Organism: Clostridium autoethanogenum (Prokaryotes > Bacteria > Clostridia > Clostridium)
Derived from the reference map by orthology, which does not show that the pathway is active here.

Reactions
* L-Leucine <=> 4-Methyl-2-oxopentanoate. L-Leucine + 2-Oxoglutarate <=> 4-Methyl-2-oxopentanoate + L-Glutamate (R01090, EC 2.6.1.42). Catalysed by branched-chain amino acid aminotransferase: CAETHG_2968, CAETHG_3032.
* Enzyme N6-(dihydrolipoyl)lysine => Enzyme N6-(lipoyl)lysine. Enzyme N6-(dihydrolipoyl)lysine + NAD+ <=> Enzyme N6-(lipoyl)lysine + NADH + H+ (R07618, EC 1.8.1.4). Catalysed by dihydrolipoyl dehydrogenase: lpdA (CAETHG_1613).
* Acetyl-CoA <=> Acetoacetyl-CoA. 2 Acetyl-CoA <=> CoA + Acetoacetyl-CoA (R00238, EC 2.3.1.9). Catalysed by acetyl-CoA C-acetyltransferase: CAETHG_0427.
* L-Valine <=> 3-Methyl-2-oxobutanoic acid. L-Valine + 2-Oxoglutarate <=> 3-Methyl-2-oxobutanoic acid + L-Glutamate (R01214, EC 2.6.1.42). Catalysed by branched-chain amino acid aminotransferase: CAETHG_2968, CAETHG_3032.
* L-Isoleucine <=> (S)-3-Methyl-2-oxopentanoic acid. L-Isoleucine + 2-Oxoglutarate <=> (S)-3-Methyl-2-oxopentanoic acid + L-Glutamate (R02199, EC 2.6.1.42). Catalysed by branched-chain amino acid aminotransferase: CAETHG_2968, CAETHG_3032.
* L-3-Aminoisobutanoate <=> (S)-Methylmalonate semialdehyde. L-3-Aminoisobutanoate + 2-Oxoglutarate <=> (S)-Methylmalonate semialdehyde + L-Glutamate (R04188, EC 2.6.1.22). Catalysed by 4-aminobutyrate aminotransferase / (S)-3-amino-2-methylpropionate transaminase / 5-aminovalerate transaminase: CAETHG_0129.

Name of this pathway: Valine, leucine and isoleucine degradation - Clostridium autoethanogenum
KEGG pathway cah00280
Class: Metabolism > Amino acid metabolism
